One subsystem of Chlorella Ohadii GEM (fayazsoleymani/c_ohadii_GEM), a genome-scale metabolic model of Chlorella ohadii: 3 reactions and 3 genes.

1. demethylphylloquinol methyltransferase, EC 2.1.1.329
   demethylphylloquinol + S-adenosyl-L-methionine -> phylloquinol + H+ + S-adenosyl-L-homocysteine  (mitochondrion)
   Genes: KAI7838169.1
   KEGG R04994

2. 1,4-dihydroxy-2-naphthoate phytyltransferase;DHNA phytyl transferase, EC 2.5.1.130
   2-carboxy-1,4-naphthoquinone + H+ + phytyl diphosphate -> demethylphylloquinone + diphosphate + CO2  (endoplasmicReticulum)
   Genes: KAI7842330.1

3. demethylphylloquinone dehydrogenase, EC 1.6.5.12
   H+ + NADPH + demethylphylloquinone -> NADP+ + demethylphylloquinol  (chloroplast)
   Genes: KAI7840189.1
   KEGG R11061

Subsystem: phylloquinol biosynthesis